Tricarboxylic acid cycle in Candidatus Thermokryptus mobilis

Class: Carbohydrate metabolism. Proteins placed by automatic annotation (unreviewed entries).

Sub-pathway: isocitrate from oxaloacetate
Step 1 of 2: citrate synthase (unknown stereospecificity) (EC 2.3.3.16); citrate (Si)-synthase (EC 2.3.3.1). Genes: JGI1_01181 (A0A0S4N263)
  oxaloacetate + acetyl-CoA + H2O = citrate + CoA + H(+) [RHEA:16845]
Step 2 of 2: aconitate hydratase (EC 4.2.1.3). Genes: JGI1_01310 (A0A0S4N781)
  citrate = D-threo-isocitrate [RHEA:10336]

Sub-pathway: succinate from succinyl-CoA (ligase route)
Step 1 of 1: succinate--CoA ligase (ADP-forming) (EC 6.2.1.5); succinate--CoA ligase (GDP-forming) (EC 6.2.1.4). Genes: sucD (JGI1_01882, A0A0S4N9Z6)
  succinate + ATP + CoA = succinyl-CoA + ADP + phosphate [RHEA:17661]
  GTP + succinate + CoA = succinyl-CoA + GDP + phosphate [RHEA:22120]

Sub-pathway: fumarate from succinate (eukaryal route)
Step 1 of 1: succinate dehydrogenase (EC 1.3.5.1). Genes: JGI1_01673 (A0A0S4NA08)
  a quinone + succinate = fumarate + a quinol [RHEA:40523]

Sub-pathway: (S)-malate from fumarate
Step 1 of 1: fumarate hydratase (EC 4.2.1.2). Genes: fumC (JGI1_01127, A0A0S4N1N2)
  (S)-malate = fumarate + H2O [RHEA:12460]

Not placed at a step:
Other members. Genes: JGI1_01672 (A0A0S4N763)
